# Nucleotide metabolism > deoxynucleotides > salvage pathway > thymidine kinase (TK1)

Organism: Populus trichocarpa
Source: MapMan bin assignment (PLAZA 5.0)

Genes assigned to this bin (3):
- LOC18099758 (thymidine kinase)
- LOC18106026 (thymidine kinase a)
- LOC7458262 (thymidine kinase a)

Identifier: 6.3.2.1
Parent bin: Nucleotide metabolism > deoxynucleotides > salvage pathway
